Enterococcus faecalis E512

Carbohydrate-active enzymes of this genome, by CAZy family (locus or protein name [GenBank protein]).
Taxonomy ID: 1351
Lineage: cellular organisms; Bacteria; Bacillati; Bacillota; Bacilli; Lactobacillales; Enterococcaceae; Enterococcus
Glycoside Hydrolases (GH) in 51 proteins; GlycosylTransferases (GT) in 21 proteins; Polysaccharide Lyases (PL) in 1 proteins; Carbohydrate Esterases (CE) in 4 proteins; Auxiliary Activitys (AA) in 1 proteins; Carbohydrate-Binding Modules (CBM) in 9 proteins

GH1
  LM505_04775 [UER70249.1]
  LM505_05920 [UER70432.1]
  LM505_07410 [UER70698.1]
  LM505_01410 [UER69653.1]
  LM505_01415 [UER69654.1]
  LM505_11945 [UER68853.1]
  LM505_01505 (GenA) [UER69671.1]
GH2
  LM505_12450 (EbgA) [UER68950.1]
GH3
  LM505_05895 [UER70428.1]
GH4
  LM505_06805 [UER70590.1]
GH13
  LM505_06500 [UER70533.1]
  LM505_07390 [UER70695.1]
  LM505_06505 [UER70534.1]
GH16+GH16
  LM505_04435 [UER70194.1]
GH18
  LM505_01585 [UER69686.1]
  LM505_12895 [UER69035.1]
GH18+GH20
  LM505_00505 [UER69514.1]
GH23
  LM505_10795 [UER68645.1]
  LM505_07005 [UER70627.1]
GH25
  LM505_09740 [UER68448.1]
  LM505_10155 [UER68526.1]
GH25+CBM50+CBM50
  LM505_11430 [UER68756.1]
  LM505_09320 [UER68375.1]
GH32
  LM505_07395 [UER70774.1]
GH35
  LM505_02940 [UER70720.1]
  LM505_08580 [UER68238.1]
  LM505_04180 [UER70154.1]
GH38
  LM505_08110 [UER68151.1]
GH63
  LM505_00305 (YgjK) [UER69479.1]
GH65
  LM505_03650 [UER70061.1]
GH73
  LM505_01185 [UER69637.1]
  LM505_10600 [UER68610.1]
  LM505_08660 [UER68253.1]
GH73+CBM50
  LM505_07310 [UER70681.1]
GH73+CBM50+CBM50
  LM505_12085 [UER68880.1]
GH88
  LM505_02935 [UER69930.1]
GH92
  LM505_10385 [UER68571.1]
GH94
  LM505_05900 [UER70429.1]
GH101
  LM505_08555 [UER68233.1]
GH125
  LM505_08115 [UER68152.1]
GH126
  LM505_03280 [UER69989.1]
GH136
  LM505_04195 [UER70157.1]
GH136+CBM96
  LM505_10440 [UER68581.1]
GH154
  LM505_10480 [UER68588.1]
  LM505_02925 [UER69928.1]
GH170
  LM505_07075 [UER70639.1]
  LM505_03070 [UER69952.1]
  LM505_11130 [UER68706.1]
GH185
  LM505_04460 [UER70198.1]
GT2
  LM505_13125 [UER69073.1]
  LM505_10245 [UER68544.1]
  LM505_10195 [UER68534.1]
  LM505_10185 [UER68532.1]
  LM505_10140 [UER68523.1]
  LM505_10220 [UER68539.1]
  LM505_10280 [UER68551.1]
  LM505_10270 [UER68549.1]
  LM505_03295 [UER69992.1]
  LM505_10190 [UER68533.1]
GT2+GT2
  LM505_10215 [UER68538.1]
GT4
  LM505_13020 (BgsB) [UER69059.1]
  LM505_13025 (BgsA) [UER69060.1]
GT8
  LM505_08610 [UER68244.1]
  LM505_08605 [UER68243.1]
GT28
  LM505_04640 (MurG) [UER70225.1]
GT51
  LM505_08265 [UER68180.1]
  LM505_05475 [UER70350.1]
GT119
  LM505_11230 [UER68724.1]
  LM505_06180 [UER70477.1]
GTnc
  LM505_10275 [UER68550.1]
CE4
  LM505_08825 [UER68284.1]
CE7
  LM505_05885 [UER70427.1]
CE9
  LM505_13750 (NagA) [UER69184.1]
  LM505_06295 (NagA) [UER70497.1]
AA10
  LM505_01590 [UER69687.1]
CBM32+PL8
  LM505_13665 [UER69169.1]
CBM34+GH13
  LM505_06495 [UER70532.1]
CBM50
  LM505_07130 [UER70649.1]
  LM505_01905 [UER69744.1]